Carbon fixation in photosynthetic organisms - Caldicellulosiruptor obsidiansis
KEGG pathway cob00710
Organism: Caldicellulosiruptor obsidiansis (Prokaryotes > Bacteria > other Bacillota > Caldicellulosiruptor)
The steps and any description are KEGG's general ones. This genome's genes are matched to them by orthology.
Class: Metabolism > Energy metabolism

Reductive pentose phosphate cycle (Calvin cycle) (module M00165, partly present)
Step 1: CO2 + D-Ribulose 1,5-bisphosphate => 3-Phospho-D-glycerate. Reaction R00024. No gene is listed for this step.
Step 2: 3-Phospho-D-glycerate => 3-Phospho-D-glyceroyl phosphate. ATP + 3-Phospho-D-glycerate <=> ADP + 3-Phospho-D-glyceroyl phosphate (R01512, EC 2.7.2.3). Catalysed by phosphoglycerate kinase: COB47_1148.
Step 3: 3-Phospho-D-glyceroyl phosphate => D-Glyceraldehyde 3-phosphate. D-Glyceraldehyde 3-phosphate + Orthophosphate + NAD+ <=> 3-Phospho-D-glyceroyl phosphate + NADH + H+ (R01061, EC 1.2.1.12). Catalysed by glyceraldehyde 3-phosphate dehydrogenase (phosphorylating): COB47_1147.
Step 4: D-Glyceraldehyde 3-phosphate <=> Glycerone phosphate (R01015, EC 5.3.1.1). Catalysed by triosephosphate isomerase (TIM): COB47_1148.
Step 5: D-Glyceraldehyde 3-phosphate + Glycerone phosphate => D-Fructose 1,6-bisphosphate. D-Fructose 1,6-bisphosphate <=> Glycerone phosphate + D-Glyceraldehyde 3-phosphate (R01068, EC 4.1.2.13). Catalysed by fructose-bisphosphate aldolase, class II: COB47_0576, COB47_2154.
Step 6: D-Fructose 1,6-bisphosphate => D-Fructose 6-phosphate. Reaction R00762. No gene is listed for this step.
Step 7: D-Fructose 6-phosphate + D-Glyceraldehyde 3-phosphate <=> D-Erythrose 4-phosphate + D-Xylulose 5-phosphate (R01067, EC 2.2.1.1). Catalysed by transketolase: COB47_1830, COB47_1831, COB47_2100.
Step 8: D-Erythrose 4-phosphate + Glycerone phosphate => Sedoheptulose 1,7-bisphosphate. Sedoheptulose 1,7-bisphosphate <=> Glycerone phosphate + D-Erythrose 4-phosphate (R01829, EC 4.1.2.13). Catalysed by fructose-bisphosphate aldolase, class II: COB47_0576, COB47_2154.
Step 9: From the product of step 7: D-Erythrose 4-phosphate + D-Fructose 6-phosphate => Sedoheptulose 7-phosphate + D-Glyceraldehyde 3-phosphate. Sedoheptulose 7-phosphate + D-Glyceraldehyde 3-phosphate <=> D-Erythrose 4-phosphate + D-Fructose 6-phosphate (R08575, EC 2.2.1.2). Catalysed by transaldolase: COB47_1065.
Step 10: From the product of step 8: Sedoheptulose 1,7-bisphosphate => Sedoheptulose 7-phosphate. Reaction R01845. No gene is listed for this step.
Step 11: Sedoheptulose 7-phosphate + D-Glyceraldehyde 3-phosphate <=> D-Ribose 5-phosphate + D-Xylulose 5-phosphate (R01641, EC 2.2.1.1). Catalysed by transketolase: COB47_1830, COB47_1831, COB47_2100.
Step 12: D-Ribose 5-phosphate <=> D-Ribulose 5-phosphate (R01056, EC 5.3.1.6). Catalysed by ribose 5-phosphate isomerase B: COB47_0588.
Step 13: From the product of step 11: D-Xylulose 5-phosphate => D-Ribulose 5-phosphate. D-Ribulose 5-phosphate <=> D-Xylulose 5-phosphate (R01529, EC 5.1.3.1). Catalysed by ribulose-phosphate 3-epimerase: COB47_1478.
Step 14: D-Ribulose 5-phosphate => D-Ribulose 1,5-bisphosphate. Reaction R01523. No gene is listed for this step.

Further reactions
* Pyruvate => Phosphoenolpyruvate. ATP + Pyruvate + Orthophosphate <=> AMP + Phosphoenolpyruvate + Diphosphate (R00206, EC 2.7.9.1). Catalysed by pyruvate, orthophosphate dikinase: COB47_1145.
